A KEGG organism pathway
Organism: Thermaerobacillus caldiproteolyticus (Prokaryotes > Bacteria > Bacilli > Thermaerobacillus)
Derived from the reference map by orthology, which does not show that the pathway is active here.

[Interactions and regulation (reference wiring, genes placed by orthology)]
- Key: -> activation, -| inhibition, => induced expression, =| repressed expression, --- binding, -+- dissociation, ..> indirect effect, -/- lost interaction, ... state change.
- beta-Lactam antibiotics -| ISX45_08800 [mrcA]; ISX45_12190 [pbp1b]; ISX45_06945 [pbp2A]; ISX45_17505 [abcA]
- beta-Lactam antibiotics -> ISX45_01545 [oppA] group (ISX45_01545 [oppA], ISX45_05190 [oppA], ISX45_01550 [oppB], ISX45_05170 [oppB], ISX45_01555 [oppC], ISX45_05175 [oppC], ISX45_01560 [oppD], ISX45_05180 [oppD], ISX45_01565 [oppF], ISX45_05185 [oppF]) (indirect effect)

[Genes]
- ISX45_01545: peptide ABC transporter substrate-binding protein [K15580]
- ISX45_05190: peptide ABC transporter substrate-binding protein [K15580]
- ISX45_01550: ABC transporter permease [K15581]
- ISX45_05170: ABC transporter permease [K15581]
- ISX45_01555: ABC transporter permease [K15582]
- ISX45_05175: ABC transporter permease [K15582]
- ISX45_01560: ABC transporter ATP-binding protein [K15583]
- ISX45_05180: ABC transporter ATP-binding protein [K15583]
- ISX45_01565: ATP-binding cassette domain-containing protein [K10823]
- ISX45_05185: ABC transporter ATP-binding protein [K10823]
- ISX45_17505: ABC transporter ATP-binding protein [K18104; EC 7.6.2.2]
- ISX45_08800: PBP1A family penicillin-binding protein [K05366; EC 2.4.99.28, 3.4.16.4]
- ISX45_12190: penicillin-binding protein [K03693]
- ISX45_06945: PBP1A family penicillin-binding protein [K12555; EC 2.4.99.28, 3.4.16.4]

This pathway is beta-Lactam resistance - Thermaerobacillus caldiproteolyticus.
KEGG pathway acai01501
Class: Human Diseases > Drug resistance: antimicrobial
